Tetrahydrofolate biosynthesis in Nocardioides thalensis

Class: Cofactor biosynthesis. Proteins placed by automatic annotation (unreviewed entries).

Sub-pathway: 2-amino-4-hydroxy-6-hydroxymethyl-7,8-dihydropteridine diphosphate from 7,8-dihydroneopterin triphosphate
Step 3 of 4: dihydroneopterin aldolase (EC 4.1.2.25). Genes: HNR19_000166 (A0A853BYG9)
  7,8-dihydroneopterin = 6-hydroxymethyl-7,8-dihydropterin + glycolaldehyde [RHEA:10540]
Step 4 of 4: 2-amino-4-hydroxy-6-hydroxymethyldihydropteridine diphosphokinase (EC 2.7.6.3). Genes: HNR19_000167 (A0A853BW21)
  6-hydroxymethyl-7,8-dihydropterin + ATP = (7,8-dihydropterin-6-yl)methyl diphosphate + AMP + H(+) [RHEA:11412]

Sub-pathway: 7,8-dihydrofolate from 2-amino-4-hydroxy-6-hydroxymethyl-7,8-dihydropteridine diphosphate and 4-aminobenzoate
Step 1 of 2: dihydropteroate synthase (EC 2.5.1.15). Genes: HNR19_000165 (A0A853BXA6)
  (7,8-dihydropterin-6-yl)methyl diphosphate + 4-aminobenzoate = 7,8-dihydropteroate + diphosphate [RHEA:19949]

Sub-pathway: 5,6,7,8-tetrahydrofolate from 7,8-dihydrofolate
Step 1 of 1: dihydrofolate reductase (EC 1.5.1.3). Genes: HNR19_002400 (A0A853C4U5)
  (6S)-5,6,7,8-tetrahydrofolate + NADP(+) = 7,8-dihydrofolate + NADPH + H(+) [RHEA:15009]

Not placed at a step:
Other members. Genes: HNR19_003520 (A0A853C844)
